Organism: Zea mays
Source: MapMan bin assignment (MapMan store resource 537)

4,6-dehydratase (2):
- LOC100282677 (GDP-mannose 4,6 dehydratase 2)
- LOC103638108 (GDP-mannose 4,6 dehydratase 1)

Synthase (1):
- LOC100283867 (GDP-L-fucose synthase 1)

MapMan bin: Carbohydrate metabolism > nucleotide sugar biosynthesis > GDP-L-fucose biosynthesis > de novo biosynthesis
Identifier: 3.13.2.1
Parent bin: Carbohydrate metabolism > nucleotide sugar biosynthesis > GDP-L-fucose biosynthesis
Child terms with annotated genes: Carbohydrate metabolism > nucleotide sugar biosynthesis > GDP-L-fucose biosynthesis > de novo biosynthesis > GDP-D-mannose 4,6-dehydratase (MUR1) (2); Carbohydrate metabolism > nucleotide sugar biosynthesis > GDP-L-fucose biosynthesis > de novo biosynthesis > GDP-L-fucose synthase (1)
